A KEGG organism pathway
Organism: Bremerella volcania (Prokaryotes > Bacteria > Planctomycetota > Bremerella)
Projected from a reference pathway through KEGG orthologs, so not all of it need apply to this organism.

Reactions
D-Glucose 1-phosphate => dTDP-glucose. dTTP + D-Glucose 1-phosphate <=> Diphosphate + dTDP-glucose (R02328, EC 2.7.7.24). Catalysed by glucose-1-phosphate thymidylyltransferase: rmlA (Pan97_24390).
dTDP-glucose => dTDP-4-oxo-6-deoxy-D-glucose. dTDP-glucose <=> dTDP-4-oxo-6-deoxy-D-glucose + H2O (R06513, EC 4.2.1.46). Catalysed by dTDP-glucose 4,6-dehydratase: rffG (Pan97_24400).

The pathway described above: Acarbose and validamycin biosynthesis - Bremerella volcania
KEGG pathway bvo00525
Class: Metabolism > Biosynthesis of other secondary metabolites
